Cell wall organisation > hemicellulose > heteromannan > biosynthesis > galactoglucomannan galactosyltransferase (MUCI10)
Ananas comosus, MapMan bin assignment (PLAZA 5.0)

Identifier: 21.2.3.1.3
Parent bin: Cell wall organisation > hemicellulose > heteromannan > biosynthesis

Genes assigned to this bin (1):
- Aco012320
